MapMan bin: RNA processing > organelle machinery > RNA modification > C-to-U RNA editing > PPR-type RNA editing factor activities
Species: Physcomitrium patens
Database: MapMan bin assignment (MapMan store resource 542)
Identifier: 16.6.2.2.4
Parent bin: RNA processing > organelle machinery > RNA modification > C-to-U RNA editing
Child terms with annotated genes: RNA processing > organelle machinery > RNA modification > C-to-U RNA editing > PPR-type RNA editing factor activities > RNA editing factor (MEF14) (1); RNA processing > organelle machinery > RNA modification > C-to-U RNA editing > PPR-type RNA editing factor activities > RNA editing factor (POCO) (2); RNA processing > organelle machinery > RNA modification > C-to-U RNA editing > PPR-type RNA editing factor activities > RNA editing factor (PDM2) (1)

RNA processing > organelle machinery > RNA modification > C-to-U RNA editing > PPR-type RNA editing factor activities > RNA editing factor (MEF14) (1):
pp3c21_20660v3.1

RNA processing > organelle machinery > RNA modification > C-to-U RNA editing > PPR-type RNA editing factor activities > RNA editing factor (POCO) (2):
pp3c18_8600v3.1 pp3c21_11730v3.1

RNA processing > organelle machinery > RNA modification > C-to-U RNA editing > PPR-type RNA editing factor activities > RNA editing factor (PDM2) (1):
- pp3c24_4430v3.1
